# Lysine biosynthesis - Planococcus plakortidis
KEGG pathway ppla00300
Organism: Planococcus plakortidis (Prokaryotes > Bacteria > Bacilli > Planococcus)
Projected from a reference pathway through KEGG orthologs, so not all of it need apply to this organism.
Class: Metabolism > Amino acid metabolism

## Lysine biosynthesis, acetyl-DAP pathway, aspartate => lysine (module M00525, complete in this genome)
1) L-Aspartate => 4-Phospho-L-aspartate. ATP + L-Aspartate <=> ADP + 4-Phospho-L-aspartate (R00480, EC 2.7.2.4). Catalysed by aspartate kinase: BBI15_02505, BBI15_06600.
2) 4-Phospho-L-aspartate => L-Aspartate 4-semialdehyde. L-Aspartate 4-semialdehyde + Orthophosphate + NADP+ <=> 4-Phospho-L-aspartate + NADPH + H+ (R02291, EC 1.2.1.11). Catalysed by aspartate-semialdehyde dehydrogenase: BBI15_05145.
3) L-Aspartate 4-semialdehyde => (2S,4S)-4-Hydroxy-2,3,4,5-tetrahydrodipicolinate. L-Aspartate 4-semialdehyde + Pyruvate <=> (2S,4S)-4-Hydroxy-2,3,4,5-tetrahydrodipicolinate + H2O (R10147, EC 4.3.3.7). Catalysed by 4-hydroxy-tetrahydrodipicolinate synthase: BBI15_09825.
4) (2S,4S)-4-Hydroxy-2,3,4,5-tetrahydrodipicolinate => 2,3,4,5-Tetrahydrodipicolinate. 2,3,4,5-Tetrahydrodipicolinate + NAD+ + H2O <=> (2S,4S)-4-Hydroxy-2,3,4,5-tetrahydrodipicolinate + NADH + H+ (R04198, EC 1.17.1.8). Catalysed by 4-hydroxy-tetrahydrodipicolinate reductase: BBI15_04635. Alternatively: 2,3,4,5-Tetrahydrodipicolinate + NADP+ + H2O <=> (2S,4S)-4-Hydroxy-2,3,4,5-tetrahydrodipicolinate + NADPH + H+ (R04199, EC 1.17.1.8). Catalysed by 4-hydroxy-tetrahydrodipicolinate reductase: BBI15_04635.
5) 2,3,4,5-Tetrahydrodipicolinate => N-Acetyl-L-2-amino-6-oxopimelate. 2,3,4,5-Tetrahydrodipicolinate + Acetyl-CoA + H2O <=> N-Acetyl-L-2-amino-6-oxopimelate + CoA (R04364, EC 2.3.1.89). Catalysed by tetrahydrodipicolinate N-acetyltransferase: BBI15_05970.
6) N-Acetyl-L-2-amino-6-oxopimelate => N6-Acetyl-LL-2,6-diaminoheptanedioate. N6-Acetyl-LL-2,6-diaminoheptanedioate + 2-Oxoglutarate <=> N-Acetyl-L-2-amino-6-oxopimelate + L-Glutamate (R04467, EC 2.6.1.-). Catalysed by aminotransferase: BBI15_06615.
7) N6-Acetyl-LL-2,6-diaminoheptanedioate <=> LL-2,6-Diaminoheptanedioate. N6-Acetyl-LL-2,6-diaminoheptanedioate + H2O <=> Acetate + LL-2,6-Diaminoheptanedioate (R02733, EC 3.5.1.47). Catalysed by N-acetyldiaminopimelate deacetylase: BBI15_05965.
8) LL-2,6-Diaminoheptanedioate <=> meso-2,6-Diaminoheptanedioate (R02735, EC 5.1.1.7). Catalysed by diaminopimelate epimerase: BBI15_04290.
9) meso-2,6-Diaminoheptanedioate => L-Lysine. meso-2,6-Diaminoheptanedioate <=> L-Lysine + CO2 (R00451, EC 4.1.1.20). Catalysed by diaminopimelate decarboxylase: BBI15_04900.

## Further reactions
- N-Succinyl-LL-2,6-diaminoheptanedioate => LL-2,6-Diaminoheptanedioate. N-Succinyl-LL-2,6-diaminoheptanedioate + H2O <=> Succinate + LL-2,6-Diaminoheptanedioate (R02734, EC 3.5.1.18). Catalysed by succinyl-diaminopimelate desuccinylase: BBI15_00470, BBI15_01970.
- meso-2,6-Diaminoheptanedioate => UDP-N-acetylmuramoyl-L-alanyl-gamma-D-glutamyl-meso-2,6-diaminopimelate. ATP + UDP-N-acetylmuramoyl-L-alanyl-D-glutamate + meso-2,6-Diaminoheptanedioate <=> ADP + Orthophosphate + UDP-N-acetylmuramoyl-L-alanyl-gamma-D-glutamyl-meso-2,6-diaminopimelate (R02788, EC 6.3.2.13). Catalysed by UDP-N-acetylmuramoyl-L-alanyl-D-glutamate--2,6-diaminopimelate ligase: BBI15_10680, BBI15_13860.
- UDP-N-acetylmuramoyl-L-alanyl-gamma-D-glutamyl-meso-2,6-diaminopimelate => UDP-N-acetylmuramoyl-L-alanyl-D-glutamyl-6-carboxy-L-lysyl-D-alanyl-D-alanine. ATP + UDP-N-acetylmuramoyl-L-alanyl-gamma-D-glutamyl-meso-2,6-diaminopimelate + D-Alanyl-D-alanine <=> ADP + Orthophosphate + UDP-N-acetylmuramoyl-L-alanyl-D-glutamyl-6-carboxy-L-lysyl-D-alanyl-D-alanine (R04617, EC 6.3.2.10). Catalysed by UDP-N-acetylmuramoyl-tripeptide--D-alanyl-D-alanine ligase: BBI15_14485.
- L-Homoserine <=> L-Aspartate 4-semialdehyde. L-Homoserine + NAD+ <=> L-Aspartate 4-semialdehyde + NADH + H+ (R01773, EC 1.1.1.3). Catalysed by homoserine dehydrogenase: BBI15_00175, BBI15_06595.
- L-Homoserine <=> L-Aspartate 4-semialdehyde. L-Homoserine + NADP+ <=> L-Aspartate 4-semialdehyde + NADPH + H+ (R01775, EC 1.1.1.3). Catalysed by homoserine dehydrogenase: BBI15_00175, BBI15_06595.

## Modules complete in this genome
- Lysine biosynthesis, acetyl-DAP pathway, aspartate => lysine (M00525)
